L-arabinose degradation via L-ribulose in Staphylococcus argenteus

Class: Carbohydrate degradation. Proteins placed by automatic annotation (unreviewed entries).

Sub-pathway: D-xylulose 5-phosphate from L-arabinose (bacterial route)
Step 2 of 3: ribulokinase (EC 2.7.1.16). Genes: araB (BN1326_50036, A0A7U7JT43)
  L-ribulose + ATP = L-ribulose 5-phosphate + ADP + H(+) [RHEA:22072]
  D-ribulose + ATP = D-ribulose 5-phosphate + ADP + H(+) [RHEA:17601]
